Protein biosynthesis > organelle machinery > plastidial ribosome > plastidial ribosome-associated proteins
Coffea canephora, MapMan bin assignment (PLAZA 5.0)

Identifier: 17.7.2.3
Parent bin: Protein biosynthesis > organelle machinery > plastidial ribosome
Child terms with annotated genes: Protein biosynthesis > organelle machinery > plastidial ribosome > plastidial ribosome-associated proteins > ribosome biogenesis factor (PAC) (1); Protein biosynthesis > organelle machinery > plastidial ribosome > plastidial ribosome-associated proteins > ribosome biogenesis factor (CRASS) (1); Protein biosynthesis > organelle machinery > plastidial ribosome > plastidial ribosome-associated proteins > ribosome biogenesis factor (RsgA) (1); Protein biosynthesis > organelle machinery > plastidial ribosome > plastidial ribosome-associated proteins > ribosome biogenesis factor (CGL20) (1); Protein biosynthesis > organelle machinery > plastidial ribosome > plastidial ribosome-associated proteins > ribosome biogenesis factor (RBF1) (1); Protein biosynthesis > organelle machinery > plastidial ribosome > plastidial ribosome-associated proteins > ribosome biogenesis GTPase (RgbA) (1)

Protein biosynthesis > organelle machinery > plastidial ribosome > plastidial ribosome-associated proteins > ribosome biogenesis factor (PAC) (1):
Cc02_g34480

Protein biosynthesis > organelle machinery > plastidial ribosome > plastidial ribosome-associated proteins > ribosome biogenesis factor (CRASS) (1):
- Cc07_g02540

Protein biosynthesis > organelle machinery > plastidial ribosome > plastidial ribosome-associated proteins > ribosome biogenesis factor (RsgA) (1):
Cc11_g00900

Protein biosynthesis > organelle machinery > plastidial ribosome > plastidial ribosome-associated proteins > ribosome biogenesis factor (CGL20) (1):
Cc04_g03260

Protein biosynthesis > organelle machinery > plastidial ribosome > plastidial ribosome-associated proteins > ribosome biogenesis factor (RBF1) (1):
Cc02_g16800

Protein biosynthesis > organelle machinery > plastidial ribosome > plastidial ribosome-associated proteins > ribosome biogenesis GTPase (RgbA) (1):
Cc03_g08130
